L-threonine biosynthesis in Nocardioides zhouii

Class: Amino-acid biosynthesis. Proteins placed by automatic annotation (unreviewed entries).

Sub-pathway: L-threonine from L-aspartate
Step 1 of 5: aspartate kinase (EC 2.7.2.4). Genes: EUA94_19155 (A0A4Q2SIP6)
  L-aspartate + ATP = 4-phospho-L-aspartate + ADP [RHEA:23776]
Step 2 of 5: aspartate-semialdehyde dehydrogenase (EC 1.2.1.11). Genes: asd (EUA94_19160, A0A4Q2SIP7)
  L-aspartate 4-semialdehyde + phosphate + NADP(+) = 4-phospho-L-aspartate + NADPH + H(+) [RHEA:24284]
Step 3 of 5: homoserine dehydrogenase (EC 1.1.1.3). Genes: EUA94_00985 (A0A4V1RR10)
  L-homoserine + NAD(+) = L-aspartate 4-semialdehyde + NADH + H(+) [RHEA:15757]
  L-homoserine + NADP(+) = L-aspartate 4-semialdehyde + NADPH + H(+) [RHEA:15761]
Step 4 of 5: homoserine kinase (EC 2.7.1.39). Genes: thrB (EUA94_00975, A0A4Q2T736)
  L-homoserine + ATP = O-phospho-L-homoserine + ADP + H(+) [RHEA:13985]
Step 5 of 5: threonine synthase (EC 4.2.3.1). Genes: EUA94_00980 (A0A4Q2T750)
  O-phospho-L-homoserine + H2O = L-threonine + phosphate [RHEA:10840]
